A KEGG organism pathway
Organism: Python bivittatus (Burmese python) (Eukaryotes > Animals > Reptiles > Squamata)
Projected from a reference pathway through KEGG orthologs, so not all of it need apply to this organism.

## Genes
  SKP1 (103066791): S-phase kinase-associated protein 1 [K03094]
  CSNK2B (103066731): casein kinase II subunit beta [K03115]
  MAX (103048485): protein max isoform X1 [K04453]
  EP300 (103059972): histone acetyltransferase p300 [K04498; EC 2.3.1.48]
  CREBBP (103064490): CREB-binding protein [K04498; EC 2.3.1.48]
  TFDP1 (103064750): transcription factor Dp-1 isoform X1 [K04683]
  HDAC2 (103058754): histone deacetylase 2 [K06067; EC 3.5.1.98]
  HDAC1 (103063231): histone deacetylase 1-like [K06067; EC 3.5.1.98]
  UBE2D3 (103050069): ubiquitin-conjugating enzyme E2 D3 isoform X1 [K06689; EC 2.3.2.23]
  UBE2D1 (103061886): ubiquitin-conjugating enzyme E2 D1 isoform X1 [K06689; EC 2.3.2.23]
  UBE2D2 (103062460): ubiquitin-conjugating enzyme E2 D2 isoform X1 [K06689; EC 2.3.2.23]
  BAP1 (103061901): ubiquitin carboxyl-terminal hydrolase BAP1 isoform X1 [K08588; EC 3.4.19.12]
  YY1 (103057825): transcriptional repressor protein YY1 isoform X1 [K09201]
  E2F6 (103055883): transcription factor E2F6 [K09390]
  FOXK2 (103054095): forkhead box protein K2-like [K09404]
  FOXK2 (103057435): forkhead box protein K2 [K09404]
  FOXK1 (103068028): forkhead box protein K1 isoform X1 [K09404]
  OGT (103059316): UDP-N-acetylglucosamine--peptide N-acetylglucosaminyltransferase 110 kDa subunit [K09667; EC 2.4.1.255]
  KDM2B (103055385): lysine-specific demethylase 2B isoform X1 [K10276; EC 1.14.11.27]
  KDM2A (103064363): lysine-specific demethylase 2A isoform X1 [K10276; EC 1.14.11.27]
  RING1 (103054694): E3 ubiquitin-protein ligase RING2-A [K10695; EC 2.3.2.27]
  RNF2 (103056409): E3 ubiquitin-protein ligase RING2 [K10695; EC 2.3.2.27]
  RBBP4 (103067731): histone-binding protein RBBP4 [K10752]
  EZH2 (103051581): histone-lysine N-methyltransferase EZH2 isoform X1 [K11430; EC 2.1.1.356]
  CBX2 (103054639): chromobox protein homolog 2 [K11451]
  CBX4 (103053757): E3 SUMO-protein ligase CBX4 [K11452; EC 2.3.2.-]
  CBX6 (103055451): chromobox protein homolog 6 [K11453]
  CBX7 (103055211): chromobox protein homolog 7 isoform X1 [K11454]
  CBX8 (103053518): chromobox protein homolog 8 [K11455]
  PHC1 (103049485): polyhomeotic-like protein 1 isoform X1 [K11456]
  PHC2 (103048885): polyhomeotic-like protein 2 [K11457]
  PHC3 (103061753): polyhomeotic-like protein 3 isoform X1 [K11458]
  PCGF2 (103059745): polycomb group RING finger protein 2 [K11460]
  SCMH1 (103057514): polycomb protein SCMH1 isoform X1 [K11461]
  EED (103049851): polycomb protein EED [K11462]
  SUZ12 (103063790): polycomb protein SUZ12 isoform X1 [K11463]
  SCML2 (103067861): sex comb on midleg-like protein 2 isoform X1 [K11465]
  PHF1 (103058575): PHD finger protein 1 [K11467]
  YAF2 (103062797): YY1-associated factor 2 [K11468]
  RYBP (103059515): RING1 and YY1-binding protein [K11469]
  PCGF6 (103049138): polycomb group RING finger protein 6 [K11470]
  ASXL2 (103054227): putative Polycomb group protein ASXL2 isoform X3 [K11471]
  ASXL1 (103057701): putative Polycomb group protein ASXL1 [K11471]
  ASXL3 (103067339): LOW QUALITY PROTEIN: putative Polycomb group protein ASXL3 [K11471]
  JARID2 (103049584): protein Jumonji [K11478]
  103065127: aurora kinase C isoform X1 [K11479; EC 2.7.11.1]
  103065812: aurora kinase C-like [K11479; EC 2.7.11.1]
  MTF2 (103054854): metal-response element-binding transcription factor 2 isoform X4 [K11485]
  PHF19 (103061650): PHD finger protein 19 [K11486]
  PCGF1 (103057246): polycomb group RING finger protein 1 isoform X1 [K11487]
  PCGF3 (103059835): polycomb group RING finger protein 3 [K11488]
  PCGF5 (103051566): polycomb group RING finger protein 5 [K11489]
  CBX3 (103052807): chromobox protein homolog 3 isoform X1 [K11586]
  DCAF7 (103067376): DDB1- and CUL4-associated factor 7 [K11805]
  USP7 (103061755): ubiquitin carboxyl-terminal hydrolase 7 [K11838; EC 3.4.19.12]
  USP45 (103062934): ubiquitin carboxyl-terminal hydrolase 45 [K11844; EC 3.4.19.12]
  USP16 (103064798): ubiquitin carboxyl-terminal hydrolase 16 isoform X1 [K11844; EC 3.4.19.12]
  TEX10 (103062628): pre-rRNA-processing protein IPI1 [K14827]
  WDR5 (103047991): WD repeat-containing protein 5 [K14963]
  HCFC1 (103067504): host cell factor 1 isoform X1 [K14966]
  EZH1 (103052924): histone-lysine N-methyltransferase EZH1 isoform X1 [K17451; EC 2.1.1.356]
  AEBP2 (103060590): zinc finger protein AEBP2 isoform X2 [K17452]
  AUTS2 (103052998): autism susceptibility gene 2 protein isoform X1 [K23214]
  BCOR (103067693): BCL-6 corepressor [K23215]
  MBD5 (103054060): methyl-CpG-binding domain protein 5 [K23219]
  MGA (103062245): MAX gene-associated protein-like isoform X2 [K23399]
  MGA (103067180): MAX gene-associated protein isoform X1 [K23399]
  BCORL1 (103062111): BCL-6 corepressor-like protein 1 [K26199]
  FBRS (103064621): probable fibrosin-1 [K26253]
  FBRSL1 (103048505): fibrosin-1-like protein isoform X12 [K26254]
  EPOP (112540270): elongin BC and Polycomb repressive complex 2-associated protein [K26259]
  LCOR (103050835): ligand-dependent corepressor [K26260]
  SFMBT2 (103054588): scm-like with four MBT domains protein 2 [K26269]
  SFMBT1 (103058258): scm-like with four MBT domains protein 1 [K26269]
  MBD6 (103050913): methyl-CpG-binding domain protein 6 [K26585]

This pathway is Polycomb repressive complex - Python bivittatus (Burmese python).
KEGG pathway pbi03083
Class: Genetic Information Processing > Chromosome
